Organism: Mycoplasma leachii PG50. Proteins placed by automatic annotation (unreviewed entries).

Sub-pathway: UMP from uracil
Step 1 of 1: uracil phosphoribosyltransferase (EC 2.4.2.9). Genes: upp (MSB_A0125, E4PT96)
  UMP + diphosphate = 5-phospho-alpha-D-ribose 1-diphosphate + uracil [RHEA:13017]

Sub-pathway: UMP from uridine
Step 1 of 1: uridine/cytidine kinase (EC 2.7.1.48). Genes: udk (MSB_A0436, E4PU45)
  cytidine + ATP = CMP + ADP + H(+) [RHEA:24674]
  uridine + ATP = UMP + ADP + H(+) [RHEA:16825]

Pathway: UMP biosynthesis via salvage pathway (pyrimidine metabolism) in Mycoplasma leachii PG50.
